# Pinene, camphor and geraniol degradation - Glacieibacterium megasporae
KEGG pathway pmea00907
Organism: Glacieibacterium megasporae (Prokaryotes > Bacteria > Alphaproteobacteria > Glacieibacterium)
Projected from a reference pathway through KEGG orthologs, so not all of it need apply to this organism.
Class: Metabolism > Metabolism of terpenoids and polyketides

Reactions:
- 3-Hydroxy-3-(4-methylpent-3-en-1-yl)glutaryl-CoA => 7-Methyl-3-oxo-6-octenoyl-CoA. 3-Hydroxy-3-(4-methylpent-3-en-1-yl)glutaryl-CoA <=> 7-Methyl-3-oxo-6-octenoyl-CoA + Acetate (R08090, EC 4.1.3.4). Catalysed by hydroxymethylglutaryl-CoA lyase: KTC28_11210.
- (2E)-5-Methylhexa-2,4-dienoyl-CoA => 3-Hydroxy-5-methylhex-4-enoyl-CoA. (2E)-5-Methylhexa-2,4-dienoyl-CoA + H2O <=> 3-Hydroxy-5-methylhex-4-enoyl-CoA (R08093, EC 4.2.1.17). Catalysed by enoyl-CoA hydratase: KTC28_00490, KTC28_01730; 3-hydroxyacyl-CoA dehydrogenase / enoyl-CoA hydratase / 3-hydroxybutyryl-CoA epimerase: KTC28_17595.
- 3-Hydroxy-5-methylhex-4-enoyl-CoA => 5-Methyl-3-oxo-4-hexenoyl-CoA. 3-Hydroxy-5-methylhex-4-enoyl-CoA + NAD+ <=> 5-Methyl-3-oxo-4-hexenoyl-CoA + NADH + H+ (R08094, EC 1.1.1.35). Catalysed by 3-hydroxyacyl-CoA dehydrogenase / enoyl-CoA hydratase / 3-hydroxybutyryl-CoA epimerase: KTC28_17595.
- cis-2-Methyl-5-isopropylhexa-2,5-dienoyl-CoA => 3-Hydroxy-2,6-dimethyl-5-methylene-heptanoyl-CoA. cis-2-Methyl-5-isopropylhexa-2,5-dienoyl-CoA + H2O <=> 3-Hydroxy-2,6-dimethyl-5-methylene-heptanoyl-CoA (R06411, EC 4.2.1.17). Catalysed by enoyl-CoA hydratase: KTC28_00490, KTC28_01730; 3-hydroxyacyl-CoA dehydrogenase / enoyl-CoA hydratase / 3-hydroxybutyryl-CoA epimerase: KTC28_17595.
- trans-2-Methyl-5-isopropylhexa-2,5-dienoyl-CoA => 3-Hydroxy-2,6-dimethyl-5-methylene-heptanoyl-CoA. trans-2-Methyl-5-isopropylhexa-2,5-dienoyl-CoA + H2O <=> 3-Hydroxy-2,6-dimethyl-5-methylene-heptanoyl-CoA (R06412, EC 4.2.1.17). Catalysed by enoyl-CoA hydratase: KTC28_00490, KTC28_01730; 3-hydroxyacyl-CoA dehydrogenase / enoyl-CoA hydratase / 3-hydroxybutyryl-CoA epimerase: KTC28_17595.
